# Protein homeostasis > proteolysis > metallopeptidase activities > FtsH endopeptidase activities

Organism: Acer truncatum
Source: MapMan bin assignment (PLAZA 5.0)

Protein homeostasis > proteolysis > metallopeptidase activities > FtsH endopeptidase activities > FtsH mitochondrial protease complexes (4):
- Atru.chr6.2491
- Atru.chr8.1993
- Atru.chr1.243
- Atru.chr7.1092

Protein homeostasis > proteolysis > metallopeptidase activities > FtsH endopeptidase activities > FtsH plastidial protease complexes (3):
Atru.chr6.2755, Atru.chr3.4273, Atru.chr13.158

Identifier: 19.4.5.8
Parent bin: Protein homeostasis > proteolysis > metallopeptidase activities
Child terms with annotated genes: Protein homeostasis > proteolysis > metallopeptidase activities > FtsH endopeptidase activities > FtsH mitochondrial protease complexes (4); Protein homeostasis > proteolysis > metallopeptidase activities > FtsH endopeptidase activities > FtsH plastidial protease complexes (3)
